Monoterpenoid biosynthesis in Faecalibacillus faecis
Subsystem of 2126739.4 (emmamglass/ProbioticsAndWomensHealth), a genome-scale metabolic model of Faecalibacillus faecis. It holds 4 reactions and 1 gene.
The model file names no subsystems; reactions are grouped by the subsystem or pathway that their identifiers have in BiGG, VMH, KEGG or MetaCyc, so a group may be only a fragment of its pathway.

1. (-)-Limonene,NADPH:oxygen oxidoreductase (6-hydroxylating), EC 1.14.13.48
   Limonene + NADPH + O2 + H+ → (-)-trans-Carveol + H2O + NADP  (cytosol)
   Genes: ag:AAC25032

2. Carveol Dehydrogenase, EC 1.1.1.243
   NADP + (-)-trans-Carveol ⇌ Carvol + NADPH + H+  (cytosol)
   Genes: ag:AAC25032

3. (-)-Limonene,NADPH:oxygen oxidoreductase (7-hydroxylating), EC 1.14.13.49
   NADPH + O2 + H+ + Limonene → Perillyl alcohol + H2O + NADP  (cytosol)
   Genes: ag:AAC25032

4. Geranyl-Diphosphate Diphosphate-Lyase [Cyclizing, (-)-Endo-Fenchol-Forming], EC 4.2.3.10
   H2O + Geranyldiphosphate ⇌ Fenchyl alcohol + PPi + H+  (cytosol)